Lipoate biosynthesis in Pirellulimonas nuda Pla175

Genome GCF_007750855.1 (Planctomycetota); 2 of 3 orthologous groups present.

- LipA, Lipoate synthase (COG0320; EC 2.8.1.8): Pla175_RS16370 (WP_145287368.1, 315 aa)
- LplA, Lipoate-protein ligase A (COG0095; EC 6.3.1.20): Pla175_RS02845 (WP_145281146.1, 237 aa), Pla175_RS04290 (WP_145281459.1, 248 aa)
Not found in this genome: LipB (COG0321)
